Organism: Aquilegia oxysepala
Source: MapMan bin assignment (PLAZA 5.0)

Genes assigned to this bin (1):
- Aqoxy1G00774

MapMan bin: Protein translocation > mitochondrion > inner mitochondrion membrane TIM22 insertion system > component Tim10
Identifier: 23.2.4.4
Parent bin: Protein translocation > mitochondrion > inner mitochondrion membrane TIM22 insertion system
